Organism: Chryseobacterium cheonjiense. Proteins placed by automatic annotation (unreviewed entries).

Member: UDP-glucose--hexose-1-phosphate uridylyltransferase (EC 2.7.7.12). Genes: HHL20_06430 (A0A7Y0A5B5)
  alpha-D-galactose 1-phosphate + UDP-alpha-D-glucose = alpha-D-glucose 1-phosphate + UDP-alpha-D-galactose [RHEA:13989]
Member: UDP-glucose 4-epimerase (EC 5.1.3.2). Genes: galE (HHL20_04495, A0A7Y0A4M8)
  UDP-alpha-D-glucose = UDP-alpha-D-galactose [RHEA:22168]

Pathway: galactose metabolism (carbohydrate metabolism) in Chryseobacterium cheonjiense.
